D-Glutamine and D-glutamate metabolism in Sinorhizobium americanum
Subsystem of KBase model GCF_001889105.1, a genome-scale metabolic model of Sinorhizobium americanum. It holds 3 reactions and 4 genes.
The model file names no subsystems; reactions are grouped by the subsystem or pathway that their identifiers have in BiGG, VMH, KEGG or MetaCyc, so a group may be only a fragment of its pathway.

reaction | equation | compartment | EC | gene rule | PMID
rxn02286_c0: UDP-N-acetylmuramate:L-alanine ligase (ADP-forming) | ATP + L-Alanine + UDP-MurNAc → ADP + Phosphate + H+ + UDP-N-acetylmuramoyl-L-alanine | cytosol | 6.3.2.8 | SAMCFNEI73_RS11820 | -
rxn02008_c0: UDP-N-acetylmuramoyl-L-alanine:D-glutamate ligase(ADP-forming) | ATP + D-Glutamate + UDP-N-acetylmuramoyl-L-alanine → ADP + Phosphate + H+ + UDP-N-acetylmuramoyl-L-alanyl-D-glutamate | cytosol | 6.3.2.9 | SAMCFNEI73_RS11835 | -
rxn00193_c0: glutamate racemase | L-Glutamate ⇌ D-Glutamate | cytosol | 5.1.1.3 | SAMCFNEI73_RS09695 and SAMCFNEI73_RS21685 | -

Genes: SAMCFNEI73_RS11820, SAMCFNEI73_RS11835, SAMCFNEI73_RS09695, SAMCFNEI73_RS21685